Pathway: Virion - Hepatitis viruses - Triplophysa rosa
KEGG pathway tros03272
Organism: Triplophysa rosa (Eukaryotes > Animals > Fishes > Cypriniformes)
Derived from the reference map by orthology, which does not show that the pathway is active here.
Class: Genetic Information Processing > Information processing in viruses

Genes
  dpp4 (130549263): dipeptidyl peptidase 4 [K01278; EC 3.4.14.5]
  fap (130555925): dipeptidyl peptidase 4 [K01278; EC 3.4.14.5]
  130546779: epidermal growth factor receptor [K04361; EC 2.7.10.1]
  egfra (130554082): epidermal growth factor receptor [K04361; EC 2.7.10.1]
  cldn7b (130545720): claudin-7-B [K06087]
  cldn5b (130546272): claudin-5b [K06087]
  cldn11b (130546844): claudin-11b [K06087]
  130548371: claudin-1 [K06087]
  cldn23.2 (130549758): claudin-23 [K06087]
  cldn18 (130550029): claudin-18 [K06087]
  cldn26 (130550217): putative claudin-24 [K06087]
  cldn15b (130551382): claudin-15b isoform X1 [K06087]
  cldng (130552395): claudin-like protein ZF-A9 [K06087]
  cldn31 (130553241): claudin-9 [K06087]
  cldn7a (130553635): claudin-7-A [K06087]
  cldn1 (130554452): claudin-1 [K06087]
  cldn11a (130554523): claudin-11a [K06087]
  cldn15la (130554844): claudin 15-like a [K06087]
  cldn10c (130555972): claudin-10 isoform X1 [K06087]
  130556370: claudin-18-like [K06087]
  cldn10a (130556557): claudin-10a [K06087]
  cldn34a (130557175): claudin-34 [K06087]
  cldn12 (130557433): claudin-12 [K06087]
  cldn15a (130558383): claudin-15a [K06087]
  130559899: claudin-20 [K06087]
  cldni (130561968): claudin i [K06087]
  130564482: claudin-4-like [K06087]
  cldn15lb (130564593): claudin 15-like b isoform X1 [K06087]
  130564854: claudin-8-like [K06087]
  130564855: claudin-4-like [K06087]
  cldnf (130565323): claudin f [K06087]
  130565324: claudin-4-like [K06087]
  130565325: claudin-4-like [K06087]
  130565327: claudin-9 [K06087]
  130565328: claudin-3-like [K06087]
  130565329: claudin-4-like [K06087]
  130565330: claudin-4-like [K06087]
  130565331: claudin-4-like [K06087]
  130565332: claudin-4-like [K06087]
  130566378: claudin-20 [K06087]
  cldn35 (130567407): claudin-4 [K06087]
  cldn5a (130568634): claudin 5a [K06087]
  130569935: claudin-4-like [K06087]
  130569936: claudin-like protein ZF-A89 [K06087]
  cldn30 (130570015): claudin-4 [K06087]
  130570104: claudin-4 [K06087]
  130570105: claudin-like protein ZF-A89 [K06087]
  cldn2 (130570203): claudin-2 isoform X1 [K06087]
  130570502: claudin-4-like [K06087]
  130570547: claudin-3-like [K06087]
  130570618: claudin-4-like [K06087]
  cldn3d (130570713): claudin 3d [K06087]
  cldn28 (130570766): claudin-4 [K06087]
  130570843: claudin-34-like [K06087]
  130570844: putative claudin-24 [K06087]
  cldn19 (130570874): claudin-19 isoform X1 [K06087]
  si:ch73-61d6.3 (130568582): occludin [K06088]
  hspg2 (130544989): basement membrane-specific heparan sulfate proteoglycan core protein [K06255]
  cd9b (130547701): CD9 molecule b [K06460]
  cd9a (130563083): CD9 molecule a isoform X1 [K06460]
  cd63 (130572068): CD63 antigen [K06497]
  cd81a (130554660): CD81 molecule a [K06508]
  cd81b (130562993): CD81 molecule b [K06508]
  lamp1a (130553531): lysosome-associated membrane glycoprotein 1a [K06528]
  lamp1b (130556081): lysosome-associated membrane glycoprotein 1b [K06528]
  130559597: epithelial cell adhesion molecule-like [K06737]
  130559761: epithelial cell adhesion molecule-like [K06737]
  130552300: tumor susceptibility gene 101 protein-like [K12183]
  tsg101b (130555880): tumor susceptibility gene 101 protein [K12183]
  chmp4ba (130556452): charged multivesicular body protein 4b [K12194]
  chmp4bb (130568060): charged multivesicular body protein 4c [K12194]
  130549037: vacuolar protein sorting-associated protein 4B-like [K12196]
  vps4a (130552263): vacuolar protein sorting-associated protein 4A [K12196]
  vps4b (130553896): vacuolar protein sorting-associated protein 4B isoform X1 [K12196]
  chmp1b (130548714): charged multivesicular body protein 1b [K12197]
  chmp1a (130564438): charged multivesicular body protein 1a isoform X1 [K12197]
  pdcd6ip (130567308): programmed cell death 6-interacting protein isoform X1 [K12200]
  ldlra (130561616): low density lipoprotein receptor a isoform X1 [K12473]
  scarb1 (130546575): scavenger receptor class B member 1 isoform X1 [K13885]
  slc10a1 (130565558): hepatic sodium/bile acid cotransporter [K14341]
  chmp7 (130568434): charged multivesicular body protein 7 [K15053]
  ist1 (130551516): vacuolar protein sorting-associated protein IST1 [K19476]
  tgoln2 (130568018): trans-Golgi network integral membrane protein 2 [K27870]
